Organism: Mus musculus (translated from human by orthology)
Evidence: text mining, prediction, high-throughput screens or automatic expansion of pathway diagrams; not curated as such by hand

Text-mined or predicted regulation:
1. Transcription factors without a cited paper, each regulates transcription of [this gene product]: Brca1, Elf1, Zbtb33 [ENCODE-proximal]; Egr1 [PAZAR, DoRothEA confidence D]

Target: Coq9
Identifier: Q8K1Z0
Protein name: Ubiquinone biosynthesis protein COQ9, mitochondrial